chorismate biosynthesis from 3-dehydroquinate

Organism: Ostreococcus lucimarinus
Source: OlucimarinusCyc enzyme list, placed on PMN pathways by enzyme name (computationally predicted pathway/genome database)

Identifier: PWY-6163
Pathway class: Chorismate Biosynthesis
Part of: chorismate biosynthesis I
Linked pathways: 3-dehydroquinate -> 3-dehydroquinate biosynthesis I
Evidence in the reference record: experimental

Summary (from the reference record of this pathway):
Background In this pathway chorismate is synthesized from 3-dehydroquinate. The pathway is found in prokaryotes (both bacteria and archaea) and several eukaryotes, including ascomycete fungi, apicomplexans, plants and algae [PMID 16963634]. However, it's starting point, 3-dehydroquinate, can be synthesized in different routes. In most microorganisms it is synthesized from D-erythrose 4-phosphate (see 3-dehydroquinate biosynthesis I), but the methanogens of the Euryarchaeota phylum utilize an alternative route [PMID 15182204] (see 3-dehydroquinate biosynthesis II (archaea)). Chorismate is an intermediate in the synthesis of the three aromatic amino acids: L-phenylalanine, L-tyrosine and L-tryptophan. These amino acids serve as substrates in other pathways for secondary metabolites such as alkaloids, flavonoids, lignin, coumarin, indole derivatives and other phenolic compounds [PMID 22296303]. Shikimate is an important intermediate in the chorismate biosynthetic pathway. It was first isolated from Japanese star anise. Shikimate is used for the production of some antiviral drugs used to halt the spread of the flu virus, but as a biosynthetic intermediate, it is usually not found in high concentrations in organisms. Shikimate can be easily harvested from the needles of several species of pine trees, and biosynthetic pathways in Escherichia coli have been enhanced to obtain sufficient amounts of the metabolite for commercial use. About this Pathway 3-deoxy-d-arabino-heptulosonate 7-phosphate synthase (DAHP synthase) catalyzes the condensation of phosphoenolpyruvate and D-erythrose 4-phosphate to form 3-deoxy-D-arabino-heptulosonate 7-phosphate (DAHP). It is a crucial enzyme that controls flux through the chorismate pathway in plants [PMID 22296303]. Three different isoforms of the enzyme encoded by aroF, aroG and aroH are expressed in Escherichia coli and these enzymes are subject to feedback inhibition by the aromatic amino acids produced [PMID 4884590]. 3-dehydroquinate synthase catalyzes the transformation of DAHP to 3-dehydroquinate (DHQ). While this reaction requires NAD as a cofactor, there is no net use of NAD as the reaction regenerates it. 3-dehydroquinate dehydratase hydrolyzes DHQ to 3-dehydroshikimate which is subsequently reduced to shikimate by shikimate dehydrogenase. Shikimate kinase catalyzes the fifth reaction in chorismate biosynthesis. The kinase forms a complex with the bifunctional DAHP synthase-chorismate mutase enzyme. The complex may serve as a regulatory unit [PMID 170268]. 5-enolpyruvoylshikimate-3-phosphate synthase catalyzes the penultimate step in chorismate biosynthesis. The synthase is activated by ammonium ions and exhibits allosteric behavior. Glyphosate (N-phosphonomethyl glycine) acts as a competitive inhibitor with respect to PEP and as a partial uncompetitive inhibitor with respect to shikimate 3-P [PMID 3111378, 7744055, 7589547]. Chorismate synthase acts in the shikimate pathway. It catalyses the conversion of 5-enolpyruvylshikimate 3-phosphate into chorismate, the key branch-point intermediate in aromatic biosynthesis.

Reactions in order:
1. 3-dehydroquinate => H2O + 3-dehydroshikimate (EC 4.2.1.10; 3-DEHYDROQUINATE-DEHYDRATASE-RXN)
   enzyme: 3-dehydroquinate dehydratase, encoded by OST_16_007_016
2. H+ + 3-dehydroshikimate + NADPH => shikimate + NADP+ (EC 1.1.1.25; SHIKIMATE-5-DEHYDROGENASE-RXN)
   enzyme: shikimate dehydrogenase, encoded by OST_16_007_016, E_GWEUK.12.106.1
3. shikimate + ATP => H+ + shikimate 3-phosphate + ADP (EC 2.7.1.71; SHIKIMATE-KINASE-RXN)
   enzyme: shikimate kinase, encoded by OST_16_007_016, GWEUK.20.504.1
4. shikimate 3-phosphate + phosphoenolpyruvate => 5-enolpyruvoyl-shikimate 3-phosphate + phosphate (EC 2.5.1.19; 2.5.1.19-RXN)
   enzyme: 3-phosphoshikimate 1-carboxyvinyltransferase, encoded by OST_16_007_016, E_GWEUK.20.116.1
5. 5-enolpyruvoyl-shikimate 3-phosphate => phosphate + chorismate (EC 4.2.3.5; CHORISMATE-SYNTHASE-RXN)
   enzyme: chorismate synthase, encoded by EUGENE.0200010117

Genes (5): OST_16_007_016, E_GWEUK.12.106.1, GWEUK.20.504.1, E_GWEUK.20.116.1, EUGENE.0200010117
